L-arabinose degradation via L-ribulose in Arthrobacter pigmenti

Class: Carbohydrate degradation. Proteins placed by automatic annotation (unreviewed entries).

Sub-pathway: D-xylulose 5-phosphate from L-arabinose (bacterial route)
Step 1 of 3: L-arabinose isomerase (EC 5.3.1.4). Genes: araA (BJ994_000091, A0A846RMG1)
  beta-L-arabinopyranose = L-ribulose [RHEA:14821]
Step 2 of 3: ribulokinase (EC 2.7.1.16). Genes: araB (BJ994_000089, A0A846RDE9)
  L-ribulose + ATP = L-ribulose 5-phosphate + ADP + H(+) [RHEA:22072]
  D-ribulose + ATP = D-ribulose 5-phosphate + ADP + H(+) [RHEA:17601]
